Regulon: Phvul.001G211700 targets
Species: Phaseolus vulgaris
Database: PlantRegMap
Method: promoter scan with the factor's binding motif, no further support

Genes with the motif in their promoter (612):
Phvul.001G010100, Phvul.001G023700, Phvul.001G027900, Phvul.001G030700, Phvul.001G036400, Phvul.001G037500, Phvul.001G039800, Phvul.001G042600, Phvul.001G050200, Phvul.001G053200, Phvul.001G058000, Phvul.001G059100, Phvul.001G065400, Phvul.001G066800, Phvul.001G066900, Phvul.001G069300, Phvul.001G070800, Phvul.001G073600, Phvul.001G074200, Phvul.001G075700, Phvul.001G078300, Phvul.001G079100, Phvul.001G079500, Phvul.001G080700, Phvul.001G082000,
Phvul.001G085000, Phvul.001G088300, Phvul.001G090500, Phvul.001G093100, Phvul.001G095400, Phvul.001G103000, Phvul.001G108900, Phvul.001G123700, Phvul.001G127400, Phvul.001G136900, Phvul.001G138500, Phvul.001G142300, Phvul.001G147100, Phvul.001G152700, Phvul.001G155100, Phvul.001G155400, Phvul.001G160500, Phvul.001G161400, Phvul.001G161900, Phvul.001G170800, Phvul.001G171900, Phvul.001G175000, Phvul.001G177700, Phvul.001G178300, Phvul.001G179400,
Phvul.001G184000, Phvul.001G189100, Phvul.001G192000, Phvul.001G194100, Phvul.001G196700, Phvul.001G197700, Phvul.001G217400, Phvul.001G221800, Phvul.001G224900, Phvul.001G229500, Phvul.001G234900, Phvul.001G239900, Phvul.001G241200, Phvul.001G245500, Phvul.002G001700, Phvul.002G002000, Phvul.002G006200, Phvul.002G006400, Phvul.002G007800, Phvul.002G018200, Phvul.002G019900, Phvul.002G028700, Phvul.002G036300, Phvul.002G037000, Phvul.002G039300,
Phvul.002G043700, Phvul.002G045100, Phvul.002G047500, Phvul.002G048800, Phvul.002G064400, Phvul.002G065900, Phvul.002G068200, Phvul.002G072800, Phvul.002G074600, Phvul.002G100900, Phvul.002G102300, Phvul.002G102700, Phvul.002G109400, Phvul.002G126100, Phvul.002G127800, Phvul.002G130800, Phvul.002G134600, Phvul.002G155000, Phvul.002G163100, Phvul.002G171800, Phvul.002G172600, Phvul.002G173300, Phvul.002G175500, Phvul.002G176600, Phvul.002G184300,
Phvul.002G190100, Phvul.002G193500, Phvul.002G210100, Phvul.002G214600, Phvul.002G222900, Phvul.002G228400, Phvul.002G229800, Phvul.002G231000, Phvul.002G235900, Phvul.002G237900, Phvul.002G241000, Phvul.002G241100, Phvul.002G241200, Phvul.002G242200, Phvul.002G252900, Phvul.002G253400, Phvul.002G262100, Phvul.002G262300, Phvul.002G262400, Phvul.002G276500, Phvul.002G284000, Phvul.002G288800, Phvul.002G289100, Phvul.002G294300, Phvul.002G303800,
Phvul.002G308000, Phvul.002G314100, Phvul.002G316500, Phvul.002G326600, Phvul.002G328800, Phvul.003G003900, Phvul.003G005500, Phvul.003G006000, Phvul.003G010700, Phvul.003G024700, Phvul.003G026100, Phvul.003G027300, Phvul.003G034800, Phvul.003G035100, Phvul.003G037400, Phvul.003G038300, Phvul.003G042900, Phvul.003G044900, Phvul.003G051600, Phvul.003G057200, Phvul.003G063200, Phvul.003G080400, Phvul.003G081900, Phvul.003G086000, Phvul.003G088700,
Phvul.003G091300, Phvul.003G098700, Phvul.003G103400, Phvul.003G107900, Phvul.003G119200, Phvul.003G120200, Phvul.003G124600, Phvul.003G126600, Phvul.003G140500, Phvul.003G152300, Phvul.003G159600, Phvul.003G167700, Phvul.003G170900, Phvul.003G175000, Phvul.003G180800, Phvul.003G181200, Phvul.003G185900, Phvul.003G190500, Phvul.003G202900, Phvul.003G203000, Phvul.003G209400, Phvul.003G210500, Phvul.003G212700, Phvul.003G213200, Phvul.003G213800,
Phvul.003G214400, Phvul.003G215600, Phvul.003G217000, Phvul.003G219700, Phvul.003G220900, Phvul.003G229400, Phvul.003G242400, Phvul.003G242800, Phvul.003G245700, Phvul.003G248500, Phvul.003G260200, Phvul.003G262300, Phvul.003G266100, Phvul.003G275200, Phvul.003G277900, Phvul.003G281600, Phvul.003G284300, Phvul.003G289700, Phvul.004G011700, Phvul.004G014100, Phvul.004G021600, Phvul.004G034200, Phvul.004G040100, Phvul.004G040500, Phvul.004G047800,
Phvul.004G050100, Phvul.004G050400, Phvul.004G051900, Phvul.004G054200, Phvul.004G054800, Phvul.004G055000, Phvul.004G056800, Phvul.004G060500, Phvul.004G062800, Phvul.004G064600, Phvul.004G066400, Phvul.004G068700, Phvul.004G076600, Phvul.004G088800, Phvul.004G089000, Phvul.004G092800, Phvul.004G097600, Phvul.004G098300, Phvul.004G102900, Phvul.004G105700, Phvul.004G110400, Phvul.004G112700, Phvul.004G114900, Phvul.004G119100, Phvul.004G119900,
Phvul.004G124600, Phvul.004G136700, Phvul.004G139100, Phvul.004G144200, Phvul.004G145800, Phvul.004G147800, Phvul.004G148200, Phvul.004G153100, Phvul.004G155600, Phvul.004G156600, Phvul.004G158100, Phvul.004G167200, Phvul.004G167300, Phvul.004G168700, Phvul.004G169100, Phvul.004G171700, Phvul.004G171800, Phvul.004G176900, Phvul.004G178300, Phvul.005G003600, Phvul.005G004000, Phvul.005G005800, Phvul.005G012600, Phvul.005G014200, Phvul.005G025400,
Phvul.005G025800, Phvul.005G025900, Phvul.005G030600, Phvul.005G032300, Phvul.005G039900, Phvul.005G049600, Phvul.005G051200, Phvul.005G055100, Phvul.005G059700, Phvul.005G072800, Phvul.005G083400, Phvul.005G085900, Phvul.005G087700, Phvul.005G102300, Phvul.005G114100, Phvul.005G144600, Phvul.005G145800, Phvul.005G148600, Phvul.005G162200, Phvul.005G162300, Phvul.005G169700, Phvul.005G169800, Phvul.005G176100, Phvul.005G177100, Phvul.005G183200,
Phvul.005G184400, Phvul.005G184500, Phvul.006G000800, Phvul.006G008400, Phvul.006G016200, Phvul.006G023200, Phvul.006G031200, Phvul.006G036600, Phvul.006G039200, Phvul.006G041400, Phvul.006G046500, Phvul.006G048000, Phvul.006G049800, Phvul.006G055800, Phvul.006G060000, Phvul.006G060900, Phvul.006G062900, Phvul.006G065900, Phvul.006G078000, Phvul.006G079700, Phvul.006G083400, Phvul.006G083800, Phvul.006G091100, Phvul.006G110400, Phvul.006G116700,
Phvul.006G118600, Phvul.006G123200, Phvul.006G124300, Phvul.006G124600, Phvul.006G133700, Phvul.006G148500, Phvul.006G149000, Phvul.006G150900, Phvul.006G152000, Phvul.006G157900, Phvul.006G161300, Phvul.006G166700, Phvul.006G167800, Phvul.006G168000, Phvul.006G178300, Phvul.006G188700, Phvul.006G188800, Phvul.006G192400, Phvul.006G205200, Phvul.006G210200, Phvul.006G218600, Phvul.006G221200, Phvul.007G001400, Phvul.007G002400, Phvul.007G008200,
Phvul.007G008500, Phvul.007G009900, Phvul.007G010900, Phvul.007G013500, Phvul.007G028300, Phvul.007G035700, Phvul.007G045600, Phvul.007G045700, Phvul.007G050100, Phvul.007G050300, Phvul.007G051500, Phvul.007G062100, Phvul.007G075000, Phvul.007G075400, Phvul.007G083600, Phvul.007G087700, Phvul.007G094900, Phvul.007G098200, Phvul.007G104200, Phvul.007G105100, Phvul.007G106100, Phvul.007G106200, Phvul.007G107500, Phvul.007G110600, Phvul.007G110700,
Phvul.007G112500, Phvul.007G116000, Phvul.007G123700, Phvul.007G137800, Phvul.007G141500, Phvul.007G147100, Phvul.007G167200, Phvul.007G168400, Phvul.007G168700, Phvul.007G170600, Phvul.007G173700, Phvul.007G174200, Phvul.007G177300, Phvul.007G184700, Phvul.007G195200, Phvul.007G201400, Phvul.007G202600, Phvul.007G203400, Phvul.007G207600, Phvul.007G214300, Phvul.007G215400, Phvul.007G231200, Phvul.007G240700, Phvul.007G244200, Phvul.007G251200,
Phvul.007G256200, Phvul.007G258300, Phvul.007G259900, Phvul.007G272000, Phvul.007G279700, Phvul.007G280200, Phvul.007G280300, Phvul.007G281100, Phvul.008G000800, Phvul.008G003400, Phvul.008G011500, Phvul.008G015800, Phvul.008G016900, Phvul.008G020200, Phvul.008G026800, Phvul.008G034000, Phvul.008G038200, Phvul.008G041900, Phvul.008G042300, Phvul.008G044500, Phvul.008G047600, Phvul.008G049400, Phvul.008G050800, Phvul.008G066500, Phvul.008G066700,
Phvul.008G066800, Phvul.008G066900, Phvul.008G073200, Phvul.008G077000, Phvul.008G077200, Phvul.008G086900, Phvul.008G088500, Phvul.008G089400, Phvul.008G089500, Phvul.008G090700, Phvul.008G092800, Phvul.008G098900, Phvul.008G100600, Phvul.008G104100, Phvul.008G112900, Phvul.008G113900, Phvul.008G120900, Phvul.008G123200, Phvul.008G126000, Phvul.008G127300, Phvul.008G128400, Phvul.008G140200, Phvul.008G140800, Phvul.008G147900, Phvul.008G149700,
Phvul.008G160600, Phvul.008G161400, Phvul.008G164300, Phvul.008G171200, Phvul.008G173700, Phvul.008G179200, Phvul.008G181900, Phvul.008G189200, Phvul.008G190500, Phvul.008G206400, Phvul.008G207200, Phvul.008G213200, Phvul.008G215600, Phvul.008G221500, Phvul.008G221800, Phvul.008G222600, Phvul.008G226200, Phvul.008G228600, Phvul.008G234600, Phvul.008G238500, Phvul.008G245500, Phvul.008G251100, Phvul.008G251700, Phvul.008G253200, Phvul.008G256300,
Phvul.008G260000, Phvul.008G273900, Phvul.008G287300, Phvul.009G002600, Phvul.009G006200, Phvul.009G013400, Phvul.009G016400, Phvul.009G016600, Phvul.009G021500, Phvul.009G030300, Phvul.009G031600, Phvul.009G036900, Phvul.009G041000, Phvul.009G042800, Phvul.009G046700, Phvul.009G049200, Phvul.009G058200, Phvul.009G071300, Phvul.009G072800, Phvul.009G074400, Phvul.009G079000, Phvul.009G079200, Phvul.009G081700, Phvul.009G085300, Phvul.009G086100,
Phvul.009G095600, Phvul.009G099900, Phvul.009G100300, Phvul.009G100400, Phvul.009G118900, Phvul.009G119100, Phvul.009G119700, Phvul.009G119900, Phvul.009G122700, Phvul.009G124600, Phvul.009G124700, Phvul.009G129000, Phvul.009G136600, Phvul.009G144300, Phvul.009G154700, Phvul.009G157600, Phvul.009G158100, Phvul.009G162500, Phvul.009G170800, Phvul.009G171200, Phvul.009G171800, Phvul.009G172000, Phvul.009G174000, Phvul.009G175400, Phvul.009G177600,
Phvul.009G178100, Phvul.009G179100, Phvul.009G180000, Phvul.009G180400, Phvul.009G182200, Phvul.009G183500, Phvul.009G184400, Phvul.009G187600, Phvul.009G197300, Phvul.009G206400, Phvul.009G208800, Phvul.009G210500, Phvul.009G211900, Phvul.009G212500, Phvul.009G216500, Phvul.009G226600, Phvul.009G228900, Phvul.009G232400, Phvul.009G240700, Phvul.009G242600, Phvul.009G244100, Phvul.009G254700, Phvul.009G260700, Phvul.010G005800, Phvul.010G007300,
Phvul.010G008300, Phvul.010G025100, Phvul.010G025600, Phvul.010G026500, Phvul.010G030100, Phvul.010G032500, Phvul.010G032600, Phvul.010G033600, Phvul.010G033800, Phvul.010G045100, Phvul.010G055800, Phvul.010G064800, Phvul.010G065800, Phvul.010G084300, Phvul.010G090400, Phvul.010G100400, Phvul.010G109100, Phvul.010G111100, Phvul.010G112100, Phvul.010G122000, Phvul.010G124000, Phvul.010G141400, Phvul.010G155700, Phvul.010G161100, Phvul.010G162100,
Phvul.011G001700, Phvul.011G003000, Phvul.011G007300, Phvul.011G007900, Phvul.011G014000, Phvul.011G026200, Phvul.011G029000, Phvul.011G036300, Phvul.011G038000, Phvul.011G039700, Phvul.011G039800, Phvul.011G041300, Phvul.011G041500, Phvul.011G044100, Phvul.011G044900, Phvul.011G045500, Phvul.011G045700, Phvul.011G052100, Phvul.011G053200, Phvul.011G055900, Phvul.011G058800, Phvul.011G060300, Phvul.011G061700, Phvul.011G061900, Phvul.011G063400,
Phvul.011G066300, Phvul.011G071300, Phvul.011G074700, Phvul.011G077400, Phvul.011G081600, Phvul.011G082700, Phvul.011G090300, Phvul.011G090400, Phvul.011G092400, Phvul.011G092500, Phvul.011G095400, Phvul.011G095600, Phvul.011G100000, Phvul.011G102900, Phvul.011G106500, Phvul.011G106700, Phvul.011G107300, Phvul.011G121100, Phvul.011G121600, Phvul.011G134800, Phvul.011G138700, Phvul.011G140300, Phvul.011G143800, Phvul.011G154400, Phvul.011G160800,
Phvul.011G179700, Phvul.011G189200, Phvul.011G189300, Phvul.011G198000, Phvul.011G199100, Phvul.011G199200, Phvul.011G199700, Phvul.011G200600, Phvul.011G209800, Phvul.011G210200, Phvul.L000800, Phvul.L010700
